Peptidoglycan biosynthesis in Thermobifida cellulosilytica TB100

Class: Cell wall biogenesis. Proteins placed by automatic annotation (unreviewed entries).

Member: D-alanine--D-alanine ligase (EC 6.3.2.4). Genes: ddl (AC529_08035, A0A147KIS2), ddl (AC529_00320, A0A147KMV3)
  2 D-alanine + ATP = D-alanyl-D-alanine + ADP + phosphate + H(+) [RHEA:11224]
Member: UDP-N-acetylmuramate dehydrogenase (EC 1.3.1.98). Genes: murB (AC529_03845, A0A147KLH1)
  UDP-N-acetyl-alpha-D-muramate + NADP(+) = UDP-N-acetyl-3-O-(1-carboxyvinyl)-alpha-D-glucosamine + NADPH + H(+) [RHEA:12248]
Member: glutamate racemase (EC 5.1.1.3). Genes: murI (AC529_10405, A0A147KHG2)
  L-glutamate = D-glutamate [RHEA:12813]
Member: UDP-N-acetylmuramoyl-L-alanine--D-glutamate ligase (EC 6.3.2.9). Genes: murD (AC529_03935, A0A147KL09)
  UDP-N-acetyl-alpha-D-muramoyl-L-alanine + D-glutamate + ATP = UDP-N-acetyl-alpha-D-muramoyl-L-alanyl-D-glutamate + ADP + phosphate + H(+) [RHEA:16429]
Member: UDP-N-acetylglucosamine 1-carboxyvinyltransferase (EC 2.5.1.7). Genes: murA (AC529_03190, A0A147KLI7)
  phosphoenolpyruvate + UDP-N-acetyl-alpha-D-glucosamine = UDP-N-acetyl-3-O-(1-carboxyvinyl)-alpha-D-glucosamine + phosphate [RHEA:18681]
Member: UDP-N-acetylmuramate--L-alanine ligase (EC 6.3.2.8). Genes: murC (AC529_03950, A0A147KKW6)
  UDP-N-acetyl-alpha-D-muramate + L-alanine + ATP = UDP-N-acetyl-alpha-D-muramoyl-L-alanine + ADP + phosphate + H(+) [RHEA:23372]
Member: UDP-N-acetylmuramoyl-L-alanyl-D-glutamate--2,6-diaminopimelate ligase (EC 6.3.2.13). Genes: murE (AC529_03920, A0A147KKT3)
  UDP-N-acetyl-alpha-D-muramoyl-L-alanyl-D-glutamate + meso-2,6-diaminopimelate + ATP = UDP-N-acetyl-alpha-D-muramoyl-L-alanyl-gamma-D-glutamyl-meso-2,6-diaminopimelate + ADP + phosphate + H(+) [RHEA:23676]
Member: UDP-N-acetylmuramoyl-tripeptide--D-alanyl-D-alanine ligase (EC 6.3.2.10). Genes: murF (AC529_03925, A0A147KL25)
  D-alanyl-D-alanine + UDP-N-acetyl-alpha-D-muramoyl-L-alanyl-gamma-D-glutamyl-meso-2,6-diaminopimelate + ATP = UDP-N-acetyl-alpha-D-muramoyl-L-alanyl-gamma-D-glutamyl-meso-2,6-diaminopimeloyl-D-alanyl-D-alanine + ADP + phosphate + H(+) [RHEA:28374]
Member: phospho-N-acetylmuramoyl-pentapeptide-transferase (EC 2.7.8.13). Genes: mraY (AC529_03930, A0A147KKU8)
  UDP-N-acetyl-alpha-D-muramoyl-L-alanyl-gamma-D-glutamyl-meso-2,6-diaminopimeloyl-D-alanyl-D-alanine + di-trans,octa-cis-undecaprenyl phosphate = di-trans,octa-cis-undecaprenyl diphospho-N-acetyl-alpha-D-muramoyl-L-alanyl-D-glutamyl-meso-2,6-diaminopimeloyl-D-alanyl-D-alanine + UMP [RHEA:28386]
Member: undecaprenyldiphospho-muramoylpentapeptide beta-N-acetylglucosaminyltransferase (EC 2.4.1.227). Genes: murG (AC529_03945, A0A147KKT2)
  di-trans,octa-cis-undecaprenyl diphospho-N-acetyl-alpha-D-muramoyl-L-alanyl-D-glutamyl-meso-2,6-diaminopimeloyl-D-alanyl-D-alanine + UDP-N-acetyl-alpha-D-glucosamine = di-trans,octa-cis-undecaprenyl diphospho-[N-acetyl-alpha-D-glucosaminyl-(1->4)]-N-acetyl-alpha-D-muramoyl-L-alanyl-D-glutamyl-meso-2,6-diaminopimeloyl-D-alanyl-D-alanine + UDP + H(+) [RHEA:31227]
Member: lipid II isoglutaminyl synthase (glutamine-hydrolyzing) (EC 6.3.5.13); glutaminase (EC 3.5.1.2). Genes: gatD (AC529_03545, A0A147KL70)
  beta-D-GlcNAc-(1->4)-Mur2Ac(oyl-L-Ala-gamma-D-Glu-L-Lys-D-Ala-D-Ala)-di-trans,octa-cis-undecaprenyl diphosphate + L-glutamine + ATP + H2O = beta-D-GlcNAc-(1->4)-Mur2Ac(oyl-L-Ala-D-isoglutaminyl-L-Lys-D-Ala-D-Ala)-di-trans,octa-cis-undecaprenyl diphosphate + L-glutamate + ADP + phosphate + H(+) [RHEA:57928]
  L-glutamine + H2O = L-glutamate + NH4(+) [RHEA:15889]
Member: lipid II isoglutaminyl synthase (glutamine-hydrolyzing) (EC 6.3.5.13). Genes: murT (AC529_03540, A0A147KL66)
  beta-D-GlcNAc-(1->4)-Mur2Ac(oyl-L-Ala-gamma-D-Glu-L-Lys-D-Ala-D-Ala)-di-trans,octa-cis-undecaprenyl diphosphate + L-glutamine + ATP + H2O = beta-D-GlcNAc-(1->4)-Mur2Ac(oyl-L-Ala-D-isoglutaminyl-L-Lys-D-Ala-D-Ala)-di-trans,octa-cis-undecaprenyl diphosphate + L-glutamate + ADP + phosphate + H(+) [RHEA:57928]
  beta-D-GlcNAc-(1->4)-Mur2Ac(oyl-L-Ala-gamma-D-O-P-Glu-L-Lys-D-Ala-D-Ala)-di-trans,octa-cis-undecaprenyl diphosphate + NH4(+) = beta-D-GlcNAc-(1->4)-Mur2Ac(oyl-L-Ala-D-isoglutaminyl-L-Lys-D-Ala-D-Ala)-di-trans,octa-cis-undecaprenyl diphosphate + phosphate + H(+) [RHEA:57932]
  beta-D-GlcNAc-(1->4)-Mur2Ac(oyl-L-Ala-gamma-D-Glu-L-Lys-D-Ala-D-Ala)-di-trans,octa-cis-undecaprenyl diphosphate + ATP = beta-D-GlcNAc-(1->4)-Mur2Ac(oyl-L-Ala-gamma-D-O-P-Glu-L-Lys-D-Ala-D-Ala)-di-trans,octa-cis-undecaprenyl diphosphate + ADP [RHEA:59488]
Other members. Genes: AC529_06760 (A0A147KJU3)
